AGORA2 Fusicatenibacter saccharivorans ERR1022437: Transport, extracellular (part 1 of 2)
Organism: Fusicatenibacter saccharivorans ERR1022437
116 reactions and 103 genes.

reaction | equation | compartment | EC | gene rule | PMID
S-Propane-1,2-diol facilitated transport | (S)-propane-1,2-diol [extracellular space] ⇌ (S)-propane-1,2-diol [cytosol] | several | - | - | -
N-Acetyl-D-glucosamine transport via PEP:Pyr PTS | N-acetyl-D-glucosamine [extracellular space] + Phosphoenolpyruvate [cytosol] → N-acetyl-D-glucosamine 6-phosphate(2-) [cytosol] + Pyruvate [cytosol] | several | 2.7.1.69 | (ERR1022437.contigs.RAST.CDS.2672 or ERR1022437.contigs.RAST.CDS.2799 or ERR1022437.contigs.RAST.CDS.1692) and unknown genes | -
acetate transporter | Acetate [extracellular space] ⇌ Acetate [cytosol] | several | - | - | -
Adenosylcobalamin transport via ABC system | Adenosylcobalamin [extracellular space] + ATP [cytosol] + H2O [cytosol] → Adenosylcobalamin [cytosol] + ADP [cytosol] + H+ [cytosol] + phosphate [cytosol] | several | - | ERR1022437.contigs.RAST.CDS.542 and ERR1022437.contigs.RAST.CDS.540 and ERR1022437.contigs.RAST.CDS.541 | -
L-alanyl-L-aspartate transport via ABC system | L-alanyl-L-aspartate [extracellular space] + ATP [cytosol] + H2O [cytosol] → ADP [cytosol] + L-alanyl-L-aspartate [cytosol] + H+ [cytosol] + phosphate [cytosol] | several | - | (ERR1022437.contigs.RAST.CDS.3746 or ERR1022437.contigs.RAST.CDS.3406 or ERR1022437.contigs.RAST.CDS.1547 or ERR1022437.contigs.RAST.CDS.1104 or ERR1022437.contigs.RAST.CDS.712 or ERR1022437.contigs.RAST.CDS.3541) or (ERR1022437.contigs.RAST.CDS.3408 or ERR1022437.contigs.RAST.CDS.1549 or ERR1022437.contigs.RAST.CDS.584 or ERR1022437.contigs.RAST.CDS.710) or (ERR1022437.contigs.RAST.CDS.1548 or ERR1022437.contigs.RAST.CDS.3745 or ERR1022437.contigs.RAST.CDS.713 or ERR1022437.contigs.RAST.CDS.3407 or ERR1022437.contigs.RAST.CDS.583) or (ERR1022437.contigs.RAST.CDS.3742 or ERR1022437.contigs.RAST.CDS.960) or (ERR1022437.contigs.RAST.CDS.3540 or ERR1022437.contigs.RAST.CDS.464 or ERR1022437.contigs.RAST.CDS.1795 or ERR1022437.contigs.RAST.CDS.714 or ERR1022437.contigs.RAST.CDS.1551 or ERR1022437.contigs.RAST.CDS.3410) | -
L-alanyl-L-glutamine transport via ABC system | L-alanyl-L-glutamine [extracellular space] + ATP [cytosol] + H2O [cytosol] → ADP [cytosol] + L-alanyl-L-glutamine [cytosol] + H+ [cytosol] + phosphate [cytosol] | several | - | (ERR1022437.contigs.RAST.CDS.3746 or ERR1022437.contigs.RAST.CDS.3406 or ERR1022437.contigs.RAST.CDS.1547 or ERR1022437.contigs.RAST.CDS.712 or ERR1022437.contigs.RAST.CDS.1104 or ERR1022437.contigs.RAST.CDS.3541) or (ERR1022437.contigs.RAST.CDS.1549 or ERR1022437.contigs.RAST.CDS.3408 or ERR1022437.contigs.RAST.CDS.584 or ERR1022437.contigs.RAST.CDS.710) or (ERR1022437.contigs.RAST.CDS.1548 or ERR1022437.contigs.RAST.CDS.713 or ERR1022437.contigs.RAST.CDS.583 or ERR1022437.contigs.RAST.CDS.3407 or ERR1022437.contigs.RAST.CDS.3745) or (ERR1022437.contigs.RAST.CDS.3742 or ERR1022437.contigs.RAST.CDS.960) or (ERR1022437.contigs.RAST.CDS.464 or ERR1022437.contigs.RAST.CDS.3540 or ERR1022437.contigs.RAST.CDS.714 or ERR1022437.contigs.RAST.CDS.1551 or ERR1022437.contigs.RAST.CDS.3410 or ERR1022437.contigs.RAST.CDS.1795) | -
L-alanyl-L-glutamate transport via ABC system | L-alanyl-L-glutamate [extracellular space] + ATP [cytosol] + H2O [cytosol] → ADP [cytosol] + L-alanyl-L-glutamate [cytosol] + H+ [cytosol] + phosphate [cytosol] | several | - | (ERR1022437.contigs.RAST.CDS.712 or ERR1022437.contigs.RAST.CDS.1104 or ERR1022437.contigs.RAST.CDS.3541 or ERR1022437.contigs.RAST.CDS.1547 or ERR1022437.contigs.RAST.CDS.3406 or ERR1022437.contigs.RAST.CDS.3746) or (ERR1022437.contigs.RAST.CDS.3408 or ERR1022437.contigs.RAST.CDS.1549 or ERR1022437.contigs.RAST.CDS.584 or ERR1022437.contigs.RAST.CDS.710) or (ERR1022437.contigs.RAST.CDS.3745 or ERR1022437.contigs.RAST.CDS.713 or ERR1022437.contigs.RAST.CDS.3407 or ERR1022437.contigs.RAST.CDS.583 or ERR1022437.contigs.RAST.CDS.1548) or (ERR1022437.contigs.RAST.CDS.960 or ERR1022437.contigs.RAST.CDS.3742) or (ERR1022437.contigs.RAST.CDS.464 or ERR1022437.contigs.RAST.CDS.3540 or ERR1022437.contigs.RAST.CDS.3410 or ERR1022437.contigs.RAST.CDS.1551 or ERR1022437.contigs.RAST.CDS.714 or ERR1022437.contigs.RAST.CDS.1795) | -
L-alanylglycine transport via ABC system | L-alanylglycine [extracellular space] + ATP [cytosol] + H2O [cytosol] → ADP [cytosol] + L-alanylglycine [cytosol] + H+ [cytosol] + phosphate [cytosol] | several | - | (ERR1022437.contigs.RAST.CDS.1104 or ERR1022437.contigs.RAST.CDS.712 or ERR1022437.contigs.RAST.CDS.3541 or ERR1022437.contigs.RAST.CDS.1547 or ERR1022437.contigs.RAST.CDS.3406 or ERR1022437.contigs.RAST.CDS.3746) or (ERR1022437.contigs.RAST.CDS.710 or ERR1022437.contigs.RAST.CDS.1549 or ERR1022437.contigs.RAST.CDS.3408 or ERR1022437.contigs.RAST.CDS.584) or (ERR1022437.contigs.RAST.CDS.1548 or ERR1022437.contigs.RAST.CDS.3745 or ERR1022437.contigs.RAST.CDS.713 or ERR1022437.contigs.RAST.CDS.3407 or ERR1022437.contigs.RAST.CDS.583) or (ERR1022437.contigs.RAST.CDS.960 or ERR1022437.contigs.RAST.CDS.3742) or (ERR1022437.contigs.RAST.CDS.3410 or ERR1022437.contigs.RAST.CDS.1551 or ERR1022437.contigs.RAST.CDS.714 or ERR1022437.contigs.RAST.CDS.1795 or ERR1022437.contigs.RAST.CDS.3540 or ERR1022437.contigs.RAST.CDS.464) | -
L-alanyl-L-histidine transport via ABC system | L-alanyl-L-histidine [extracellular space] + ATP [cytosol] + H2O [cytosol] → ADP [cytosol] + L-alanyl-L-histidine [cytosol] + H+ [cytosol] + phosphate [cytosol] | several | - | (ERR1022437.contigs.RAST.CDS.3406 or ERR1022437.contigs.RAST.CDS.3746 or ERR1022437.contigs.RAST.CDS.1104 or ERR1022437.contigs.RAST.CDS.712 or ERR1022437.contigs.RAST.CDS.3541 or ERR1022437.contigs.RAST.CDS.1547) or (ERR1022437.contigs.RAST.CDS.1549 or ERR1022437.contigs.RAST.CDS.3408 or ERR1022437.contigs.RAST.CDS.584 or ERR1022437.contigs.RAST.CDS.710) or (ERR1022437.contigs.RAST.CDS.3745 or ERR1022437.contigs.RAST.CDS.3407 or ERR1022437.contigs.RAST.CDS.583 or ERR1022437.contigs.RAST.CDS.713 or ERR1022437.contigs.RAST.CDS.1548) or (ERR1022437.contigs.RAST.CDS.960 or ERR1022437.contigs.RAST.CDS.3742) or (ERR1022437.contigs.RAST.CDS.464 or ERR1022437.contigs.RAST.CDS.3540 or ERR1022437.contigs.RAST.CDS.3410 or ERR1022437.contigs.RAST.CDS.1551 or ERR1022437.contigs.RAST.CDS.714 or ERR1022437.contigs.RAST.CDS.1795) | -
L-alanyl-L-leucine transport via ABC system | L-alanyl-L-leucine [extracellular space] + ATP [cytosol] + H2O [cytosol] → ADP [cytosol] + L-alanyl-L-leucine [cytosol] + H+ [cytosol] + phosphate [cytosol] | several | - | (ERR1022437.contigs.RAST.CDS.3541 or ERR1022437.contigs.RAST.CDS.1104 or ERR1022437.contigs.RAST.CDS.712 or ERR1022437.contigs.RAST.CDS.1547 or ERR1022437.contigs.RAST.CDS.3406 or ERR1022437.contigs.RAST.CDS.3746) or (ERR1022437.contigs.RAST.CDS.710 or ERR1022437.contigs.RAST.CDS.584 or ERR1022437.contigs.RAST.CDS.1549 or ERR1022437.contigs.RAST.CDS.3408) or (ERR1022437.contigs.RAST.CDS.3407 or ERR1022437.contigs.RAST.CDS.583 or ERR1022437.contigs.RAST.CDS.713 or ERR1022437.contigs.RAST.CDS.3745 or ERR1022437.contigs.RAST.CDS.1548) or (ERR1022437.contigs.RAST.CDS.960 or ERR1022437.contigs.RAST.CDS.3742) or (ERR1022437.contigs.RAST.CDS.464 or ERR1022437.contigs.RAST.CDS.3540 or ERR1022437.contigs.RAST.CDS.1795 or ERR1022437.contigs.RAST.CDS.3410 or ERR1022437.contigs.RAST.CDS.1551 or ERR1022437.contigs.RAST.CDS.714) | -
L-alanyl-L-threonine transport via ABC system | L-alanyl-L-threonine [extracellular space] + ATP [cytosol] + H2O [cytosol] → ADP [cytosol] + L-alanyl-L-threonine [cytosol] + H+ [cytosol] + phosphate [cytosol] | several | - | (ERR1022437.contigs.RAST.CDS.1547 or ERR1022437.contigs.RAST.CDS.3541 or ERR1022437.contigs.RAST.CDS.1104 or ERR1022437.contigs.RAST.CDS.712 or ERR1022437.contigs.RAST.CDS.3746 or ERR1022437.contigs.RAST.CDS.3406) or (ERR1022437.contigs.RAST.CDS.710 or ERR1022437.contigs.RAST.CDS.584 or ERR1022437.contigs.RAST.CDS.3408 or ERR1022437.contigs.RAST.CDS.1549) or (ERR1022437.contigs.RAST.CDS.1548 or ERR1022437.contigs.RAST.CDS.583 or ERR1022437.contigs.RAST.CDS.3407 or ERR1022437.contigs.RAST.CDS.713 or ERR1022437.contigs.RAST.CDS.3745) or (ERR1022437.contigs.RAST.CDS.960 or ERR1022437.contigs.RAST.CDS.3742) or (ERR1022437.contigs.RAST.CDS.464 or ERR1022437.contigs.RAST.CDS.3540 or ERR1022437.contigs.RAST.CDS.1551 or ERR1022437.contigs.RAST.CDS.714 or ERR1022437.contigs.RAST.CDS.3410 or ERR1022437.contigs.RAST.CDS.1795) | -
L-Alanine Reversible Transport via Proton Symport | L-alanine [extracellular space] + H+ [extracellular space] ⇌ L-alanine [cytosol] + H+ [cytosol] | several | - | ERR1022437.contigs.RAST.CDS.3689 | -
arbutin transport via PEP:Pyr PTS | Arbutin [extracellular space] + Phosphoenolpyruvate [cytosol] → Arbutin 6-phosphate [cytosol] + Pyruvate [cytosol] | several | - | unknown genes and (ERR1022437.contigs.RAST.CDS.2672 or ERR1022437.contigs.RAST.CDS.1692 or ERR1022437.contigs.RAST.CDS.2799) | -
L-arabinose transport via ABC system | L-arabinose [extracellular space] + ATP [cytosol] + H2O [cytosol] → ADP [cytosol] + L-arabinose [cytosol] + H+ [cytosol] + phosphate [cytosol] | several | 3.6.3.17 | ((ERR1022437.contigs.RAST.CDS.2979 or ERR1022437.contigs.RAST.CDS.307 or ERR1022437.contigs.RAST.CDS.883) and (ERR1022437.contigs.RAST.CDS.308 or ERR1022437.contigs.RAST.CDS.884 or ERR1022437.contigs.RAST.CDS.1666 or ERR1022437.contigs.RAST.CDS.2978 or ERR1022437.contigs.RAST.CDS.3596) and (ERR1022437.contigs.RAST.CDS.2977 or ERR1022437.contigs.RAST.CDS.885 or ERR1022437.contigs.RAST.CDS.309)) or (ERR1022437.contigs.RAST.CDS.3697 or ERR1022437.contigs.RAST.CDS.686) | -
arsenobetaine transport in via proton symport | Arsenobetaine [extracellular space] + H+ [extracellular space] ⇌ Arsenobetaine [cytosol] + H+ [cytosol] | several | - | ERR1022437.contigs.RAST.CDS.1215 | -
Biotin transport via ABC system | ATP [cytosol] + Biotin [extracellular space] + H2O [cytosol] → ADP [cytosol] + Biotin [cytosol] + H+ [cytosol] + phosphate [cytosol] | several | - | ERR1022437.contigs.RAST.CDS.3480 | -
Calcium transport via proton antiport, irreversible | calcium(2+) [extracellular space] + H+ [cytosol] → calcium(2+) [cytosol] + H+ [extracellular space] | several | - | - | -
Cob(1)alamin transport via ABC system | ATP [cytosol] + Cob(I)alamin [extracellular space] + H2O [cytosol] → ADP [cytosol] + Cob(I)alamin [cytosol] + H+ [cytosol] + phosphate [cytosol] | several | 3.6.3.33 | ERR1022437.contigs.RAST.CDS.541 and unknown gene and ERR1022437.contigs.RAST.CDS.540 and ERR1022437.contigs.RAST.CDS.542 | -
Cob(II)alamin transport via ABC system | ATP [cytosol] + Cob(II)alamin [extracellular space] + H2O [cytosol] → ADP [cytosol] + Cob(II)alamin [cytosol] + H+ [cytosol] + phosphate [cytosol] | several | - | ERR1022437.contigs.RAST.CDS.540 and ERR1022437.contigs.RAST.CDS.542 and ERR1022437.contigs.RAST.CDS.541 | -
cadmium transport out via ABC system | ATP [cytosol] + Cadmium [cytosol] + H2O [cytosol] → ADP [cytosol] + Cadmium [extracellular space] + H+ [cytosol] + phosphate [cytosol] | several | 3.6.3.3, 3.6.3.46 | ERR1022437.contigs.RAST.CDS.3102 or ERR1022437.contigs.RAST.CDS.341 or ERR1022437.contigs.RAST.CDS.3216 or ERR1022437.contigs.RAST.CDS.2268 or ERR1022437.contigs.RAST.CDS.2490 | -
cadmium transport out via antiport, reversible | Cadmium [cytosol] + H+ [extracellular space] + potassium [extracellular space] ⇌ Cadmium [extracellular space] + H+ [cytosol] + potassium [cytosol] | several | - | ERR1022437.contigs.RAST.CDS.2243 | -
potassium transport via uniport reversible (facilitated diffusion) | potassium [extracellular space] ⇌ potassium [cytosol] | several | - | - | -
potassium proton antiporter irreversible | H+ [extracellular space] + potassium [cytosol] → H+ [cytosol] + potassium [extracellular space] | several | - | (ERR1022437.contigs.RAST.CDS.533 or ERR1022437.contigs.RAST.CDS.1769) or ERR1022437.contigs.RAST.CDS.1464 or (ERR1022437.contigs.RAST.CDS.1465 or ERR1022437.contigs.RAST.CDS.1768 or ERR1022437.contigs.RAST.CDS.534 or ERR1022437.contigs.RAST.CDS.3209) | -
Zinc transport out via antiport | H+ [extracellular space] + potassium [extracellular space] + Zinc [cytosol] ⇌ H+ [cytosol] + potassium [cytosol] + Zinc [extracellular space] | several | - | ERR1022437.contigs.RAST.CDS.2243 | -
zinc transport via ABC system | ATP [cytosol] + H2O [cytosol] + Zinc [extracellular space] → ADP [cytosol] + H+ [cytosol] + phosphate [cytosol] + Zinc [cytosol] | several | 3.6.3.5 | ERR1022437.contigs.RAST.CDS.1726 and ERR1022437.contigs.RAST.CDS.1728 and ERR1022437.contigs.RAST.CDS.1727 | -
L-cysteinylglycine transport via ABC system | ATP [cytosol] + L-cysteinylglycine [extracellular space] + H2O [cytosol] → ADP [cytosol] + L-cysteinylglycine [cytosol] + H+ [cytosol] + phosphate [cytosol] | several | - | (ERR1022437.contigs.RAST.CDS.1547 or ERR1022437.contigs.RAST.CDS.1104 or ERR1022437.contigs.RAST.CDS.712 or ERR1022437.contigs.RAST.CDS.3541 or ERR1022437.contigs.RAST.CDS.3746 or ERR1022437.contigs.RAST.CDS.3406) or (ERR1022437.contigs.RAST.CDS.3408 or ERR1022437.contigs.RAST.CDS.1549 or ERR1022437.contigs.RAST.CDS.584 or ERR1022437.contigs.RAST.CDS.710) or (ERR1022437.contigs.RAST.CDS.3745 or ERR1022437.contigs.RAST.CDS.713 or ERR1022437.contigs.RAST.CDS.3407 or ERR1022437.contigs.RAST.CDS.583 or ERR1022437.contigs.RAST.CDS.1548) or (ERR1022437.contigs.RAST.CDS.3742 or ERR1022437.contigs.RAST.CDS.960) or (ERR1022437.contigs.RAST.CDS.1795 or ERR1022437.contigs.RAST.CDS.1551 or ERR1022437.contigs.RAST.CDS.714 or ERR1022437.contigs.RAST.CDS.3410 or ERR1022437.contigs.RAST.CDS.3540 or ERR1022437.contigs.RAST.CDS.464) | -
CO2 Transporter via Diffusion | CO2 [extracellular space] ⇌ CO2 [cytosol] | several | - | - | -
cobalt transport in/out via permease (no H+) | Co2+ [cytosol] ⇌ Co2+ [extracellular space] | several | - | ERR1022437.contigs.RAST.CDS.1018 | -
chromate transport out via proton antiport | chromate [cytosol] + H+ [extracellular space] ⇌ chromate [extracellular space] + H+ [cytosol] | several | - | ERR1022437.contigs.RAST.CDS.1049 | -
cytosine transport inout via proton symporter | cytosine [extracellular space] + H+ [extracellular space] ⇌ cytosine [cytosol] + H+ [cytosol] | several | - | unknown gene and ERR1022437.contigs.RAST.CDS.1101 | -
D-Alanine Transport via Proton Symport | D-alanine [extracellular space] + H+ [extracellular space] ⇌ D-alanine [cytosol] + H+ [cytosol] | several | - | ERR1022437.contigs.RAST.CDS.3689 | -
M-diaminopimelic acid ABC transport | meso-2,6-Diaminoheptanedioate [extracellular space] + ATP [cytosol] + H2O [cytosol] → meso-2,6-Diaminoheptanedioate [cytosol] + ADP [cytosol] + H+ [cytosol] + phosphate [cytosol] | several | - | - | -
Dextrin uptake via ABC transporter | ATP [cytosol] + Dextrin [extracellular space] + H2O [cytosol] → ADP [cytosol] + Dextrin [cytosol] + H+ [cytosol] + phosphate [cytosol] | several | - | - | -
D-Lactate Transport via Proton Symport | H+ [extracellular space] + D-lactate [extracellular space] ⇌ H+ [cytosol] + D-lactate [cytosol] | several | - | - | -
iron (II) transport via ABC system | ATP [cytosol] + Fe2+ [extracellular space] + H2O [cytosol] → ADP [cytosol] + Fe2+ [cytosol] + H+ [cytosol] + phosphate [cytosol] | several | - | ERR1022437.contigs.RAST.CDS.337 or ERR1022437.contigs.RAST.CDS.2804 | -
iron (III) transport via ABC system | ATP [cytosol] + Fe3+ [extracellular space] + H2O [cytosol] → ADP [cytosol] + Fe3+ [cytosol] + H+ [cytosol] + phosphate [cytosol] | several | 3.6.3.30 | - | -
Folate Transport via Proton Symport | Folate [extracellular space] + H+ [extracellular space] ⇌ Folate [cytosol] + H+ [cytosol] | several | - | - | -
formate transport via diffusion | Formate [extracellular space] ⇌ Formate [cytosol] | several | - | - | -
D-fructose transport via PEP:Pyr PTS | D-Fructose [extracellular space] + Phosphoenolpyruvate [cytosol] → D-Fructose 1-phosphate [cytosol] + Pyruvate [cytosol] | several | - | ERR1022437.contigs.RAST.CDS.2801 and (ERR1022437.contigs.RAST.CDS.2799 or ERR1022437.contigs.RAST.CDS.1692 or ERR1022437.contigs.RAST.CDS.2672) and ERR1022437.contigs.RAST.CDS.2801 and ERR1022437.contigs.RAST.CDS.2801 and unknown gene | -
fumarate irreversible transport via symport | Fumarate [extracellular space] + H+ [extracellular space] → Fumarate [cytosol] + H+ [cytosol] | several | - | - | -
Galactitol transport via PEP:Pyr PTS | galactitol [extracellular space] + Phosphoenolpyruvate [cytosol] → Galactitol 1-phosphate [cytosol] + Pyruvate [cytosol] | several | - | unknown genes and (ERR1022437.contigs.RAST.CDS.2799 or ERR1022437.contigs.RAST.CDS.1692 or ERR1022437.contigs.RAST.CDS.2672) and unknown genes | -
D-galactose transport via ABC system | ATP [cytosol] + D-Galactose [extracellular space] + H2O [cytosol] → ADP [cytosol] + D-Galactose [cytosol] + H+ [cytosol] + phosphate [cytosol] | several | 3.6.3.17 | ERR1022437.contigs.RAST.CDS.519 and ERR1022437.contigs.RAST.CDS.520 and ERR1022437.contigs.RAST.CDS.525 | -
D-glucosamine transport via PEP:Pyr PTS | D-Glucosamine [extracellular space] + Phosphoenolpyruvate [cytosol] → D-Glucosamine 6-phosphate [cytosol] + Pyruvate [cytosol] | several | - | (ERR1022437.contigs.RAST.CDS.2672 or ERR1022437.contigs.RAST.CDS.1692 or ERR1022437.contigs.RAST.CDS.2799) and unknown gene | -
D-glucose transport via ABC system | ATP [cytosol] + D-glucose [extracellular space] + H2O [cytosol] → ADP [cytosol] + D-glucose [cytosol] + H+ [cytosol] + phosphate [cytosol] | several | 3.6.3.17 | ((ERR1022437.contigs.RAST.CDS.884 or ERR1022437.contigs.RAST.CDS.1666 or ERR1022437.contigs.RAST.CDS.308 or ERR1022437.contigs.RAST.CDS.2978 or ERR1022437.contigs.RAST.CDS.3596) and (ERR1022437.contigs.RAST.CDS.883 or ERR1022437.contigs.RAST.CDS.2979 or ERR1022437.contigs.RAST.CDS.307) and (ERR1022437.contigs.RAST.CDS.309 or ERR1022437.contigs.RAST.CDS.885 or ERR1022437.contigs.RAST.CDS.2977)) or (ERR1022437.contigs.RAST.CDS.3697 or ERR1022437.contigs.RAST.CDS.686) | -
D-glucose transport via PEP:Pyr PTS | D-glucose [extracellular space] + Phosphoenolpyruvate [cytosol] → D-Glucose 6-phosphate [cytosol] + Pyruvate [cytosol] | several | - | (ERR1022437.contigs.RAST.CDS.1692 and unknown genes and (ERR1022437.contigs.RAST.CDS.2672 or ERR1022437.contigs.RAST.CDS.2799 or ERR1022437.contigs.RAST.CDS.1692) and ERR1022437.contigs.RAST.CDS.1692) or (ERR1022437.contigs.RAST.CDS.2669 and ERR1022437.contigs.RAST.CDS.2669) | -
L-glutamate transport via proton symport, reversible | L-glutamate [extracellular space] + H+ [extracellular space] ⇌ L-glutamate [cytosol] + H+ [cytosol] | several | - | ERR1022437.contigs.RAST.CDS.3419 | -
Glycyl-L-asparagine transport via ABC system | ATP [cytosol] + Glycyl-L-asparagine [extracellular space] + H2O [cytosol] → ADP [cytosol] + Glycyl-L-asparagine [cytosol] + H+ [cytosol] + phosphate [cytosol] | several | - | (ERR1022437.contigs.RAST.CDS.3746 or ERR1022437.contigs.RAST.CDS.3406 or ERR1022437.contigs.RAST.CDS.1547 or ERR1022437.contigs.RAST.CDS.712 or ERR1022437.contigs.RAST.CDS.1104 or ERR1022437.contigs.RAST.CDS.3541) or (ERR1022437.contigs.RAST.CDS.1549 or ERR1022437.contigs.RAST.CDS.3408 or ERR1022437.contigs.RAST.CDS.584 or ERR1022437.contigs.RAST.CDS.710) or (ERR1022437.contigs.RAST.CDS.3745 or ERR1022437.contigs.RAST.CDS.3407 or ERR1022437.contigs.RAST.CDS.583 or ERR1022437.contigs.RAST.CDS.713 or ERR1022437.contigs.RAST.CDS.1548) or (ERR1022437.contigs.RAST.CDS.3742 or ERR1022437.contigs.RAST.CDS.960) or (ERR1022437.contigs.RAST.CDS.1795 or ERR1022437.contigs.RAST.CDS.1551 or ERR1022437.contigs.RAST.CDS.714 or ERR1022437.contigs.RAST.CDS.3410 or ERR1022437.contigs.RAST.CDS.464 or ERR1022437.contigs.RAST.CDS.3540) | -
Glycyl-L-aspartate transport via ABC system | ATP [cytosol] + Glycyl-L-aspartate [extracellular space] + H2O [cytosol] → ADP [cytosol] + Glycyl-L-aspartate [cytosol] + H+ [cytosol] + phosphate [cytosol] | several | - | (ERR1022437.contigs.RAST.CDS.3746 or ERR1022437.contigs.RAST.CDS.3406 or ERR1022437.contigs.RAST.CDS.712 or ERR1022437.contigs.RAST.CDS.1104 or ERR1022437.contigs.RAST.CDS.3541 or ERR1022437.contigs.RAST.CDS.1547) or (ERR1022437.contigs.RAST.CDS.710 or ERR1022437.contigs.RAST.CDS.584 or ERR1022437.contigs.RAST.CDS.3408 or ERR1022437.contigs.RAST.CDS.1549) or (ERR1022437.contigs.RAST.CDS.1548 or ERR1022437.contigs.RAST.CDS.3407 or ERR1022437.contigs.RAST.CDS.583 or ERR1022437.contigs.RAST.CDS.713 or ERR1022437.contigs.RAST.CDS.3745) or (ERR1022437.contigs.RAST.CDS.3742 or ERR1022437.contigs.RAST.CDS.960) or (ERR1022437.contigs.RAST.CDS.714 or ERR1022437.contigs.RAST.CDS.1551 or ERR1022437.contigs.RAST.CDS.3410 or ERR1022437.contigs.RAST.CDS.1795 or ERR1022437.contigs.RAST.CDS.464 or ERR1022437.contigs.RAST.CDS.3540) | -
Glycine betaine transport via proton symport, reversible | glycine betaine [extracellular space] + H+ [extracellular space] ⇌ glycine betaine [cytosol] + H+ [cytosol] | several | - | ERR1022437.contigs.RAST.CDS.1215 | -
sn-Glycerol 3-phosphate transport via ABC system | ATP [cytosol] + Glycerol 3-phosphate [extracellular space] + H2O [cytosol] → ADP [cytosol] + Glycerol 3-phosphate [cytosol] + H+ [cytosol] + phosphate [cytosol] | several | 3.6.3.20 | (ERR1022437.contigs.RAST.CDS.689 or ERR1022437.contigs.RAST.CDS.3222) or ERR1022437.contigs.RAST.CDS.688 or ERR1022437.contigs.RAST.CDS.687 | -
Gly-Cys ABC transporter | ATP [cytosol] + Gly-Cys [extracellular space] + H2O [cytosol] → ADP [cytosol] + Gly-Cys [cytosol] + H+ [cytosol] + phosphate [cytosol] | several | - | (ERR1022437.contigs.RAST.CDS.3746 or ERR1022437.contigs.RAST.CDS.3406 or ERR1022437.contigs.RAST.CDS.712 or ERR1022437.contigs.RAST.CDS.1104 or ERR1022437.contigs.RAST.CDS.3541 or ERR1022437.contigs.RAST.CDS.1547) or (ERR1022437.contigs.RAST.CDS.710 or ERR1022437.contigs.RAST.CDS.584 or ERR1022437.contigs.RAST.CDS.1549 or ERR1022437.contigs.RAST.CDS.3408) or (ERR1022437.contigs.RAST.CDS.3745 or ERR1022437.contigs.RAST.CDS.3407 or ERR1022437.contigs.RAST.CDS.583 or ERR1022437.contigs.RAST.CDS.713 or ERR1022437.contigs.RAST.CDS.1548) or (ERR1022437.contigs.RAST.CDS.960 or ERR1022437.contigs.RAST.CDS.3742) or (ERR1022437.contigs.RAST.CDS.3410 or ERR1022437.contigs.RAST.CDS.714 or ERR1022437.contigs.RAST.CDS.1551 or ERR1022437.contigs.RAST.CDS.1795 or ERR1022437.contigs.RAST.CDS.464 or ERR1022437.contigs.RAST.CDS.3540) | -